# Homologous recombination - Verminephrobacter eiseniae
KEGG pathway vei03440
Organism: Verminephrobacter eiseniae (Prokaryotes > Bacteria > Betaproteobacteria > Verminephrobacter)
The steps and any description are KEGG's general ones. This genome's genes are matched to them by orthology.
Class: Genetic Information Processing > Replication and repair

Genes
- Veis_3183: single-stranded-DNA-specific exonuclease RecJ [K07462; EC 3.1.-.-]
- Veis_0296: single-strand binding protein [K03111]
- Veis_3728: single-strand binding protein [K03111]
- Veis_2343: DNA repair protein RecO [K03584]
- Veis_0509: DNA replication and repair protein RecR [K06187]
- Veis_0355: recA protein [K03553]
- Veis_1841: DNA polymerase I [K02335; EC 2.7.7.7]
- Veis_4068: Holliday junction DNA helicase RuvA [K03550]
- Veis_4070: Holliday junction DNA helicase RuvB [K03551; EC 5.6.2.4]
- Veis_2947: crossover junction endodeoxyribonuclease RuvC [K01159; EC 3.1.21.10]
- Veis_0101: putative transcriptional regulator [K03655; EC 5.6.2.4]
- Veis_2335: ATP-dependent DNA helicase RecG [K03655; EC 5.6.2.4]
- Veis_2628: putative transcriptional regulator [K03655; EC 5.6.2.4]
- Veis_3682: helicase domain protein [K03655; EC 5.6.2.4]
- Veis_4484: DNA polymerase III, alpha subunit [K02337; EC 2.7.7.7]
- Veis_0002: DNA polymerase III, beta subunit [K02338; EC 2.7.7.7]
- Veis_3725: DNA polymerase sliding clamp subunit-like protein [K02338; EC 2.7.7.7]
- Veis_0511: DNA polymerase III, subunits gamma and tau [K02343; EC 2.7.7.7]
- Veis_0964: DNA polymerase III, delta subunit [K02340; EC 2.7.7.7]
- Veis_1006: DNA-directed DNA polymerase [K02341; EC 2.7.7.7]
- Veis_2379: DNA polymerase III, epsilon subunit [K02342; EC 2.7.7.7]
- Veis_4921: DNA polymerase III chi subunit, HolC [K02339; EC 2.7.7.7]
- Veis_0011: primosomal protein N' [K04066; EC 5.6.2.4]
- Veis_0982: single-strand binding protein/Primosomal replication protein n [K02686]
